A KEGG organism pathway
Organism: Pleurocapsa sp. PCC 7327 (Prokaryotes > Bacteria > Cyanobacteriota > Pleurocapsa)
Projected from a reference pathway through KEGG orthologs, so not all of it need apply to this organism.

Interactions and regulation (reference wiring, genes placed by orthology)
Ple7327_1441 [iscS] group (Ple7327_1441 [iscS], Ple7327_3167 [iscS], Ple7327_3527 [iscS], Ple7327_3991 [iscS]) activates Ple7327_2265 [TST].
Ple7327_1146 [moaD]/Ple7327_3278 [moaD] binds Ple7327_3540 [moeB]/Ple7327_0573 [moeZR].
Ple7327_1146 [moaD]/Ple7327_3278 [moaD] activates Ple7327_2221 [MOCS2B].
Ple7327_1441 [iscS] group activates Ple7327_3540 [moeB]/Ple7327_0573 [moeZR].

Genes
Ple7327_1441: cysteine desulfurase family protein [K04487; EC 2.8.1.7]
Ple7327_3167: cysteine desulfurase family protein [K04487; EC 2.8.1.7]
Ple7327_3527: cysteine desulfurase NifS [K04487; EC 2.8.1.7]
Ple7327_3991: cysteine desulfurase NifS [K04487; EC 2.8.1.7]
Ple7327_2265: rhodanese-related sulfurtransferase [K01011; EC 2.8.1.1, 2.8.1.2]
Ple7327_3624: tRNA (5-methylaminomethyl-2-thiouridylate)-methyltransferase [K00566; EC 2.8.1.13]
Ple7327_2221: molybdopterin converting factor, large subunit [K03635; EC 2.8.1.12]
Ple7327_1686: molybdenum cofactor biosynthesis protein A [K03639; EC 4.1.99.22]
Ple7327_1146: molybdopterin converting factor, small subunit [K03636]
Ple7327_3278: MoaD family protein [K03636]
Ple7327_3540: dinucleotide-utilizing enzyme possibly involved in molybdopterin or thiamin biosynthesis [K21029; EC 2.7.7.80]
Ple7327_0573: dinucleotide-utilizing enzyme possibly involved in molybdopterin or thiamin biosynthesis [K21147; EC 2.7.7.80, 2.7.7.-, 2.8.1.11, 2.8.1.-]
Ple7327_2358: molybdenum cofactor biosynthesis protein MoaC [K03637; EC 4.6.1.17]
Ple7327_0628: molybdenum cofactor synthesis domain protein [K03638; EC 2.7.7.75]
Ple7327_1865: thiamine biosynthesis protein ThiS [K03154]

Name of this pathway: Sulfur relay system - Pleurocapsa sp. PCC 7327
KEGG pathway plp04122
Class: Genetic Information Processing > Folding, sorting and degradation
